GMP biosynthesis in Rhinopomastus cyanomelas

Class: Purine metabolism. Proteins placed by automatic annotation (unreviewed entries).

Sub-pathway: GMP from XMP (L-Gln route)
Step 1 of 1: GMP synthase (glutamine-hydrolyzing) (EC 6.3.5.2). Genes: Gmps (RHICYA_R12965, A0A7L1NQV3)
  XMP + L-glutamine + ATP + H2O = GMP + L-glutamate + AMP + diphosphate + 2 H(+) [RHEA:11680]
